CTP biosynthesis via salvage pathway in Neobacillus bataviensis

Class: Pyrimidine metabolism. Proteins placed by automatic annotation (unreviewed entries).

Sub-pathway: CTP from cytidine
Step 1 of 3: uridine/cytidine kinase (EC 2.7.1.48). Genes: udk (FB550_10427, A0A561DGJ7)
  cytidine + ATP = CMP + ADP + H(+) [RHEA:24674]
  uridine + ATP = UMP + ADP + H(+) [RHEA:16825]
